Organism: Pseudomonas aeruginosa
Category: Metabolite Pathway / Metabolic
Propagated by homology from SMP0000941

Description:
The sulfur metabolism pathway starts in three possible ways. The first is the uptake of sulfate through an active transport reaction via a sulfate transport system containing an ATP-binding protein which hydrolyses ATP. Sulfate is converted by the sulfate adenylyltransferase enzymatic complex to adenosine phosphosulfate through the addition of adenine from a molecule of ATP, along with one phosphate group. Adenosine phosphosulfate is further converted to phoaphoadenosine phosphosulfate through an ATP hydrolysis and dehydrogenation reaction by the adenylyl-sulfate kinase. Phoaphoadenosine phosphosulfate is finally dehydrogenated and converted to sulfite by phosphoadenosine phosphosulfate reductase. This reaction requires magnesium, and adenosine 3',5'-diphosphate is the bi-product. A thioredoxin is also oxidized. Sulfite can also be produced from the dehydrogenation of cyanide along with the conversion of thiosulfate to thiocyanate by the thiosulfate sulfurtransferase enzymatic complex. Sulfite next undergoes a series of reactions that lead to the production of pyruvic acid, which is a precursor for pathways such as gluconeogenesis. The first reaction in this series is the conversion of sulfite to hydrogen sulfide through hygrogenation and the deoxygenation of sulfite to form a water molecule. The reaction is catalyzed by the sulfite reductase [NADPH] flavoprotein alpha and beta components. Siroheme, 4Fe-4S, flavin mononucleotide, and FAD function as cofactors or prosthetic groups. Hydrogen sulfide next undergoes dehydrogenation in a reversible reaction to form L-Cysteine and acetic acid, via the cysteine synthase complex and the coenzyme pyridoxal 5'-phosphate. L-Cysteine is dehydrogenated and converted to 2-aminoacrylic acid (a bronsted acid) and hydrogen sulfide(which may be reused) by a larger enzymatic complex composed of cysteine synthase A/B, protein malY, cystathionine-β-lyase, and tryptophanase, along with the coenzyme pyridoxal 5'-phosphate. 2-aminoacrylic acid isomerizes to 2-iminopropanoate, which along with a water molecule and a hydrogen ion is lastly converted to pyruvic acid and ammonium in a spontaneous fashion. The second possible initial starting point for sulfur metabolism is the import of taurine(an alternate sulfur source) into the cytoplasm via the taurine ABC transporter complex. Taurine, oxoglutaric acid, and oxygen are converted to sulfite by the alpha-ketoglutarate-dependent taurine dioxygenase. Carbon dioxide, succinic acid, and aminoacetaldehyde are bi-products of this reaction. Sulfite next enters pyruvic acid synthesis as already described. The third variant of sulfur metabolism starts with the import of an alkyl sulfate, in this case 1-butanesulfonate, into the cytoplasm via an aliphatic sulfonate ABC transporter complex which hydrolyses ATP. 1-butanesulfonate is dehydrogenated and along with oxygen is converted to sulfite and betaine aldehyde by the FMNH2-dependent alkanesulfonate monooxygenase enzyme. Water and flavin mononucleotide(which is used in a subsequent reaction as a prosthetic group) are also produced. Sulfite is next converted to pyruvic acid by the process already described.

Reactions among these elements:
1. 2-Aminoacrylic acid => 2-iminopropanoate
2. 2-iminopropanoate + Water + Hydrogen Ion => Ammonium + Pyruvic acid
3. O-Acetylserine + Hydrogen sulfide => Hydrogen Ion + Acetic acid + L-Cysteine; catalyst: cysteine synthase
4. O-Acetylserine => Hydrogen Ion + Acetic acid + L-Cysteine; catalyst: cysteine synthase
5. Adenosine triphosphate + Adenosine phosphosulfate => Adenosine diphosphate + Phosphoadenosine phosphosulfate; catalyst: Adenylyl-sulfate kinase

Proteins:
Sulfate adenylyltransferase subunit 2 (cysD, O50273); Adenylyl-sulfate kinase (cysC, Q9I3V1); Transporter; Thiosulfate sulfurtransferase glpE; Sulfurtransferase; 3-mercaptopyruvate sulfurtransferase; Putative sulfite or nitrite reductas; Aminotransferase; Cystathionine gamma-synthase; Cysteine synthase; Dihydropteroate synthase; 3'(2'),5'-bisphosphate nucleotidase cysQ; Reductase; Oxidoreductase; Sulfate-binding protein; Sulfate transport system permease protein cysT; Transport protein; Pyruvate dehydrogenase; ABC transporter permease; ABC transporter

Genes in the diagram:
cysM, CAZ10_23255

Compounds and other labels in the diagram:
2-Aminoacrylic acid; 2-iminopropanoate; 3-(N-morpholino)propanesulfonate; ABC Transporter; Acetic acid; Adenosine; Adenosine 3',5'-diphosphate; Adenosine diphosphate; Adenosine phosphosulfate; Adenosine triphosphate; Aminoacetaldehyde; Ammonium; Carbon dioxide; Cyanide; Flavin Mononucleotide; FMNH2; Hydrogen Ion; Hydrogen sulfide; L-Cysteine; Magnesium; NADP; NADPH; O-Acetylserine; oxidized thioredoxin ; Oxoglutaric acid; Oxygen; Phosphate; Phosphoadenosine phosphosulfate; Protein; Pyridoxal 5'-phosphate; Pyrophosphate; Pyruvic acid; reduced thioredoxin; Succinic acid; Sulfate; Sulfite; Taurine; Thiocyanate; Thiosulfate; Water; Betaine aldehyde

Pathway: Sulfur Metabolism (Propanesulfonate) (SMP0641917)